One subsystem of EMBL GEMs Galbibacter marinus ck I2 15, a genome-scale metabolic model of Galbibacter marinus ck I2 15: 4 reactions and 3 genes.
The model file names no subsystems; reactions are grouped by the subsystem or pathway that their identifiers have in BiGG, VMH, KEGG or MetaCyc, so a group may be only a fragment of its pathway.

- DCMP + H+ + H2O <=> DUMP + Ammonium in the cytosol. DCMP deaminase (EC 3.5.4.12), encoded by WP_008989982.1.
- Cytidine + ITP => CMP + H+ + IDP in the cytosol. ITP:cytidine 5'-phosphotransferase (EC 2.7.1.48), encoded by WP_008991068.1.
- H+ + IDP + Phosphoenolpyruvate => ITP + Pyruvate in the cytosol. Pyruvate kinase(5) (EC 2.7.1.40), encoded by WP_008989962.1.
- ITP + Uridine => H+ + IDP + UMP in the cytosol. Uridine kinase (ITP:Uridine) (EC 2.7.1.48), encoded by WP_008991068.1.

Subsystem: Pyrimidine metabolism